Organism: Oryza alta
Source: MapMan bin assignment (PLAZA 5.0)

Component ASH2 (5):
GWHGAZTO010421 GWHGAZTO013657 GWHGAZTO013663 GWHGAZTO062617 GWHGAZTO065588

Component RBL (2):
GWHGAZTO022705, GWHGAZTO001082

Component WDR5 (4):
GWHGAZTO026452 GWHGAZTO044671 GWHGAZTO076361 GWHGAZTO092182

Auxiliary component S2Lb (1):
GWHGAZTO092351

MapMan bin: Chromatin organisation > post-translational histone modification > histone lysine methylation > COMPASS histone trimethylation complex
Identifier: 12.3.3.1
Parent bin: Chromatin organisation > post-translational histone modification > histone lysine methylation
Child terms with annotated genes: Chromatin organisation > post-translational histone modification > histone lysine methylation > COMPASS histone trimethylation complex > component ASH2 (5); Chromatin organisation > post-translational histone modification > histone lysine methylation > COMPASS histone trimethylation complex > component RBL (2); Chromatin organisation > post-translational histone modification > histone lysine methylation > COMPASS histone trimethylation complex > component WDR5 (4); Chromatin organisation > post-translational histone modification > histone lysine methylation > COMPASS histone trimethylation complex > auxiliary component S2Lb (1)
